Glycine biosynthesis in Streptomyces dioscori

Class: Amino-acid biosynthesis. Proteins placed by automatic annotation (unreviewed entries).

Sub-pathway: glycine from L-serine
Step 1 of 1: glycine hydroxymethyltransferase (EC 2.1.2.1). Genes: glyA (C6Y14_40045, A0A2P8PV06), glyA (C6Y14_37060, A0A2P8PWG4), glyA (C6Y14_07805, A0A2P8QDB1)
  (6R)-5,10-methylene-5,6,7,8-tetrahydrofolate + glycine + H2O = (6S)-5,6,7,8-tetrahydrofolate + L-serine [RHEA:15481]
